EMBL GEMs Kribbia dieselivorans NBRC 106261: Nucleotide Salvage Pathway
Organism: Kribbia dieselivorans NBRC 106261
81 reactions and 34 genes.
The model file names no subsystems; reactions are grouped by the subsystem or pathway that their identifiers have in BiGG, VMH, KEGG or MetaCyc, so a group may be only a fragment of its pathway.

- AMP + ATP <-> 2 ADP in the cytosol. Adenylate kinase (EC 2.7.4.3), encoded by WP_068402326.1.
- AMP + GTP <-> ADP + GDP in the cytosol. Adentylate kinase (GTP) (EC 2.7.4.4), encoded by WP_068402326.1.
- 2 ATP + H+ -> P1,P4-Bis(5'-adenosyl) tetraphosphate + Diphosphate in the cytosol. Ap4A synthetase (EC 2.7.7), encoded by WP_083542517.1.
- P1,P4-Bis(5'-adenosyl) tetraphosphate + H2O -> 2 ADP + 2 H+ in the cytosol. Ap4A hydrolase (EC 3.6.1.41), no gene assigned.
- ATP + H+ + H2O -> ITP + Ammonium in the cytosol. ATP amine hydrolysis (spontaneous) (EC 3.5.4.18), spontaneous (no gene).
- AMP + ITP <-> ADP + IDP in the cytosol. Adentylate kinase (ITP), encoded by WP_068402326.1.
- H2O + ITP -> H+ + IDP + Phosphate in the cytosol. Nucleoside-triphosphatase (ITP) (EC 3.6.1.5), encoded by WP_083542365.1.
- H2O + ITP -> H+ + IMP + Diphosphate in the cytosol. Nucleoside triphosphate pyrophosphorylase (itp) (EC 3.6.1.8), encoded by WP_068398486.1.
- H2O + IMP -> Inosine + Phosphate in the cytosol. 5'-nucleotidase (IMP) (EC 3.1.3.5), encoded by WP_083541844.1.
- Inosine + Phosphate <-> Hypoxanthine + Alpha-D-Ribose 1-phosphate in the cytosol. Purine-nucleoside phosphorylase (Inosine) (EC 2.4.2.15), encoded by WP_083541956.1.
- Hypoxanthine + 5-Phospho-alpha-D-ribose 1-diphosphate -> IMP + Diphosphate in the cytosol. Hypoxanthine phosphoribosyltransferase (Hypoxanthine) (EC 2.4.2.8), encoded by WP_068403223.1.
- Deoxyinosine + Phosphate <-> 2-Deoxy-D-ribose 1-phosphate + Hypoxanthine in the cytosol. Purine-nucleoside phosphorylase (Deoxyinosine) (EC 2.4.2.4), encoded by WP_083541956.1.
- Deoxyadenosine + Phosphate <-> 2-Deoxy-D-ribose 1-phosphate + Adenine in the cytosol. Purine-nucleoside phosphorylase (Deoxyadenosine) (EC 2.4.2.1), encoded by WP_083541956.1.
- Deoxyguanosine + Phosphate <-> 2-Deoxy-D-ribose 1-phosphate + Guanine in the cytosol. Purine-nucleoside phosphorylase (Deoxyguanosine) (EC 2.4.2.4), encoded by WP_083541956.1.
- Phosphate + Thymidine <-> 2-Deoxy-D-ribose 1-phosphate + Thymine in the cytosol. Thymidine phosphorylase (EC 2.4.2.4), encoded by WP_068396923.1.
- Guanine + 5-Phospho-alpha-D-ribose 1-diphosphate -> GMP + Diphosphate in the cytosol. Guanine phosphoribosyltransferase (EC 2.4.2.8), encoded by WP_068402166.1 or WP_068403223.1.
- ATP + GMP <-> ADP + GDP in the cytosol. Guanylate kinase (GMP:ATP) (EC 2.7.4.8), no gene assigned.
- GMP + H2O -> Guanosine + Phosphate in the cytosol. 5'-nucleotidase (GMP) (EC 3.1.3.5), encoded by WP_083541844.1.
- Guanosine + Phosphate <-> Guanine + Alpha-D-Ribose 1-phosphate in the cytosol. Purine-nucleoside phosphorylase (Guanosine) (EC 2.4.2.15), encoded by WP_083541956.1.
- Adenosine + Phosphate <-> Adenine + Alpha-D-Ribose 1-phosphate in the cytosol. Purine-nucleoside phosphorylase (Adenosine) (EC 2.4.2.1), encoded by WP_083541956.1.
- Adenine + 5-Phospho-alpha-D-ribose 1-diphosphate -> AMP + Diphosphate in the cytosol. Adenine phosphoribosyltransferase (EC 2.4.2.8), encoded by WP_068402166.1.
- Phosphate + Xanthosine <-> Alpha-D-Ribose 1-phosphate + Xanthine in the cytosol. Purine-nucleoside phosphorylase (Xanthosine) (EC 2.4.2.1), encoded by WP_083541956.1.
- H2O + NAD+ + Xanthine -> H+ + NADH + Urate in the cytosol. Xanthine dehydrogenase (EC 1.17.1.4), encoded by WP_083542291.1.
- Cytosine + H+ + H2O -> Ammonium + Uracil in the cytosol. Cytosine deaminase (EC 3.5.4.1), encoded by WP_068399304.1.
- 5-Phospho-alpha-D-ribose 1-diphosphate + Uracil -> Diphosphate + UMP in the cytosol. Uracil phosphoribosyltransferase (EC 2.4.2.9), encoded by WP_068399298.1 or WP_068400884.1.
- H2O + UMP -> Phosphate + Uridine in the cytosol. 5'-nucleotidase (UMP) (EC 3.1.3.5), encoded by WP_083541844.1.
- ATP + Uridine -> ADP + H+ + UMP in the cytosol. Uridine kinase  ATPUridine (EC 2.7.1.48), no gene assigned.
- ATP + UMP <-> ADP + UDP in the cytosol. UMP kinase (EC 2.7.4.4), encoded by WP_068399538.1 or WP_083542359.1.
- ATP + CMP <-> ADP + CDP in the cytosol. Cytidylate kinase (CMP) (EC 2.7.4.25), encoded by WP_068399538.1.
- ATP + CDP <-> ADP + CTP in the cytosol. Nucleoside-diphosphate kinase (ATP:CDP) (EC 2.7.4.6), encoded by WP_068397882.1.
- CTP + H2O -> CDP + H+ + Phosphate in the cytosol. Nucleoside-triphosphatase (CTP) (EC 3.6.1.5), encoded by WP_083542365.1.
- CDP + Reduced thioredoxin -> DCDP + H2O + Oxidized thioredoxin in the cytosol. Ribonucleoside-diphosphate reductase (CDP) (EC 1.17.4.1), encoded by WP_068400343.1 or WP_068401185.1.
- ATP + DCMP <-> ADP + DCDP in the cytosol. Cytidylate kinase (dCMP) (EC 2.7.4.25), encoded by WP_068399538.1.
- ATP + DCDP <-> ADP + DCTP in the cytosol. Nucleoside-diphosphate kinase (ATP:dCDP) (EC 2.7.4.6), encoded by WP_068397882.1.
- DCTP + H+ + H2O -> DUTP + Ammonium in the cytosol. DCTP deaminase (EC 3.5.4.13), encoded by WP_068402278.1.
- DUTP + H2O -> DUMP + H+ + Diphosphate in the cytosol. DUTP diphosphatase (EC 3.6.1.23), encoded by WP_068395741.1 or WP_068402401.1.
- DUMP + H2O -> Deoxyuridine + Phosphate in the cytosol. 5'-nucleotidase (dUMP) (EC 3.1.3.89), encoded by WP_083541844.1.
- ATP + Deoxyuridine -> ADP + DUMP + H+ in the cytosol. Deoxyuridine kinase (ATP:Deoxyuridine) (EC 2.7.1.21), no gene assigned.
- DUMP + 5,10-Methylenetetrahydrofolate -> 7,8-Dihydrofolate + DTMP in the cytosol. Thymidylate synthase (EC 2.1.1.45), encoded by WP_068397834.1.
- ATP + DTMP <-> ADP + DTDP in the cytosol. DTMP kinase (EC 2.7.4.9), encoded by WP_068400164.1.
- ATP + DTDP <-> ADP + DTTP in the cytosol. Nucleoside-diphosphate kinase (ATP:dTDP) (EC 2.7.4.6), encoded by WP_068397882.1.
- DTTP + H2O -> DTMP + H+ + Diphosphate in the cytosol. Nucleoside triphosphate pyrophosphorylase (dttp) (EC 3.6.1.19), encoded by WP_068402401.1 or WP_083542332.1.
- DTMP + H2O -> Phosphate + Thymidine in the cytosol. 5'-nucleotidase (dTMP) (EC 3.1.3.89), encoded by WP_083541844.1.
- ATP + DUMP <-> ADP + DUDP in the cytosol. Uridylate kinase (dUMP) (EC 2.7.4.9), encoded by WP_068399538.1 or WP_068400164.1.
- ATP + DUDP <-> ADP + DUTP in the cytosol. Nucleoside-diphosphate kinase (ATP:dUDP) (EC 2.7.4.6), encoded by WP_068397882.1.
- DCTP + H2O -> DCMP + H+ + Diphosphate in the cytosol. Nucleoside triphosphate pyrophosphorylase (dctp) (EC 3.6.1.65), encoded by WP_068402401.1 or WP_068402532.1 or WP_083542332.1.
- DCMP + H2O -> Deoxycytidine + Phosphate in the cytosol. 5'-nucleotidase (dCMP) (EC 3.1.3.89), encoded by WP_083541844.1.
- CTP + H2O -> CMP + H+ + Diphosphate in the cytosol. Nucleoside triphosphate pyrophosphorylase (ctp) (EC 3.6.1.8), encoded by WP_068402532.1 or WP_083542332.1.
- GTP + 2 H2O -> GMP + 2 H+ + 2 Phosphate in the cytosol. GTP diphosphohydrolase (EC 3.6.1.5), encoded by WP_068402164.1.
- GTP + H+ + H2O -> Ammonium + XTP in the cytosol. GTP amine hydrolysis (spontaneous), spontaneous (no gene).
- H2O + XTP -> H+ + Diphosphate + Xanthosine 5'-phosphate in the cytosol. Nucleoside triphosphate pyrophosphorylase (xtp) (EC 3.6.1.66), encoded by WP_068398486.1.
- H2O + Xanthosine 5'-phosphate -> Phosphate + Xanthosine in the cytosol. 5'-nucleotidase (XMP) (EC 3.1.3.5), encoded by WP_083541844.1.
- ATP + GDP <-> ADP + GTP in the cytosol. Nucleoside-diphosphate kinase (ATP:GDP) (EC 2.7.4.6), encoded by WP_068397882.1.
- ATP + UDP <-> ADP + UTP in the cytosol. Nucleoside-diphosphate kinase (ATP:UDP) (EC 2.7.4.6), encoded by WP_068397882.1.
- H2O + UTP -> H+ + Diphosphate + UMP in the cytosol. Nucleoside triphosphate pyrophosphorylase (utp) (EC 3.6.1.8), encoded by WP_083542332.1.
- ATP + H+ + Nicotinate D-ribonucleotide <-> Deamino-NAD+ + Diphosphate in the cytosol. Nicotinate-nucleotide adenylyltransferase (EC 2.7.7.18), encoded by WP_068401721.1.
- H2O + UMP -> Phosphate + Uridine in the periplasm. 5'-nucleotidase (UMP) (EC 3.1.3.5), encoded by WP_083542369.1.
- CMP + H2O -> Cytidine + Phosphate in the cytosol. 5'-nucleotidase (CMP) (EC 3.1.3.91), encoded by WP_083541844.1.
- Cytidine + H+ + H2O -> Ammonium + Uridine in the cytosol. Cytidine deaminase (EC 3.5.4.5), encoded by WP_083541944.1.
- AMP + H2O -> Adenosine + Phosphate in the cytosol. 5'-nucleotidase (AMP) (EC 3.1.3.5), encoded by WP_083541844.1.
- Adenosine + H+ + H2O -> Inosine + Ammonium in the cytosol. Adenosine deaminase (EC 3.5.4.4), encoded by WP_068396920.1 or WP_068400506.1.
- Adenosine + ATP -> ADP + AMP + H+ in the cytosol. Adenosine kinase (EC 2.7.1.74), encoded by WP_068398656.1 or WP_068402326.1.
- GTP + H2O -> GDP + H+ + Phosphate in the cytosol. Nucleoside-triphosphatase (GTP) (EC 3.6.5.6), encoded by WP_083542365.1.
- GTP + H2O -> GMP + H+ + Diphosphate in the cytosol. Nucleoside triphosphate pyrophosphorylase (gtp) (EC 3.6.1.8), encoded by WP_083542332.1.
- ATP + H2O -> AMP + H+ + Diphosphate in the cytosol. Nucleoside triphosphate pyrophosphorylase (atp) (EC 3.6.1.8), encoded by WP_083542332.1.
- GTP + H2O -> Guanosine + Inorganic triphosphate in the cytosol. Nucleoside triphosphate tripolyhydrolase, encoded by WP_068396350.1.
- ADP + Reduced thioredoxin -> DADP + H2O + Oxidized thioredoxin in the cytosol. Ribonucleoside-diphosphate reductase (ADP) (EC 1.17.4.1), encoded by WP_068400343.1 or WP_068401185.1.
- ATP + DAMP <-> ADP + DADP in the cytosol. Deoxyadenylate kinase (EC 2.7.4.3), encoded by WP_068402326.1 or WP_068402538.1.
- ATP + DADP <-> ADP + DATP in the cytosol. Nucleoside-diphosphate kinase (ATP:dADP) (EC 2.7.4.6), encoded by WP_068397882.1.
- DATP + H+ + H2O -> DITP + Ammonium in the cytosol. DATP amine hydrolysis (spontaneous), spontaneous (no gene).
- DITP + H2O -> DIMP + H+ + Diphosphate in the cytosol. Nucleoside triphosphate pyrophosphorylase (ditp) (EC 3.6.1.66), encoded by WP_068398486.1.
- DIMP + H2O -> Deoxyinosine + Phosphate in the cytosol. 5'-nucleotidase (dIMP), encoded by WP_083541844.1.
- DATP + H2O -> DAMP + H+ + Diphosphate in the cytosol. Nucleoside triphosphate pyrophosphorylase (datp) (EC 3.6.1.19), encoded by WP_083542332.1.
- DAMP + H2O -> Deoxyadenosine + Phosphate in the cytosol. 5'-nucleotidase (dAMP) (EC 3.1.3.89), encoded by WP_083541844.1.
- Deoxyadenosine + H+ + H2O -> Deoxyinosine + Ammonium in the cytosol. Deoxyadenosine deaminase (EC 3.5.4.4), encoded by WP_068400506.1.
- GDP + Reduced thioredoxin -> DGDP + H2O + Oxidized thioredoxin in the cytosol. Ribonucleoside-diphosphate reductase (GDP) (EC 1.17.4.1), encoded by WP_068400343.1 or WP_068401185.1.
- ATP + DGDP <-> ADP + DGTP in the cytosol. Nucleoside-diphosphate kinase (ATP:dGDP) (EC 2.7.4.6), encoded by WP_068397882.1.
- DGTP + H2O -> DGMP + H+ + Diphosphate in the cytosol. Nucleoside triphosphate pyrophosphorylase (dgtp) (EC 3.6.1.19), encoded by WP_083542332.1.
- DGMP + H2O -> Deoxyguanosine + Phosphate in the cytosol. 5'-nucleotidase (dGMP) (EC 3.1.3.89), encoded by WP_083541844.1.
- DGTP + H2O -> Deoxyguanosine + Inorganic triphosphate in the cytosol. Nucleoside triphosphate tripolyhydrolase (EC 3.1.5.1), encoded by WP_068396350.1.
- Reduced thioredoxin + UDP -> DUDP + H2O + Oxidized thioredoxin in the cytosol. Ribonucleoside-diphosphate reductase (UDP) (EC 1.17.4.1), encoded by WP_068400343.1 or WP_068401185.1.

Genes: WP_068396920.1, WP_068400506.1, WP_068402326.1, WP_068398656.1, WP_068402166.1, WP_083542517.1, WP_068399304.1, WP_083541944.1, WP_068399538.1, WP_068402538.1, WP_068402278.1, WP_068400164.1, WP_068395741.1, WP_068402401.1, WP_068402164.1, WP_068403223.1, WP_068397882.1, WP_068401721.1, WP_083541844.1, WP_083542369.1, WP_083542365.1, WP_083542332.1, WP_068398486.1, WP_068402532.1, WP_068396350.1, WP_083541956.1, WP_068400343.1, WP_068401185.1, WP_068396923.1, WP_068397834.1, WP_083542359.1, WP_068399298.1, WP_068400884.1, WP_083542291.1